Organism: Cephalotus follicularis. Proteins placed by automatic annotation (unreviewed entries).

Other members. Genes: CFOL_v3_03068 (A0A1Q3AUX0), CFOL_v3_32305 (A0A1Q3D8U3)

Pathway: sphingolipid metabolism (lipid metabolism) in Cephalotus follicularis.
